MapMan bin: Protein homeostasis > ubiquitin-proteasome system > ubiquitin-fold protein conjugation > ubiquitin conjugation (ubiquitylation) > ubiquitin-ligase E3 activities > U-Box E3 ligase activities > group-III ligase
Species: Cucumis sativus L.
Database: MapMan bin assignment (PLAZA 5.0)
Identifier: 19.2.2.1.4.2.2
Parent bin: Protein homeostasis > ubiquitin-proteasome system > ubiquitin-fold protein conjugation > ubiquitin conjugation (ubiquitylation) > ubiquitin-ligase E3 activities > U-Box E3 ligase activities

Genes assigned to this bin (14):
- CsaV3_1G043840
- CsaV3_1G043860
- CsaV3_2G018140
- CsaV3_2G025990
- CsaV3_3G010160
- CsaV3_3G018440
- CsaV3_3G021120
- CsaV3_3G038010
- CsaV3_4G013480
- CsaV3_4G035200
- CsaV3_5G014460
- CsaV3_6G006500
- CsaV3_6G038570
- CsaV3_6G041810
